Nicotinate and nicotinamide metabolism in unclassified Clostridiales 5 (metagenomic species pangenome msp_0597)
Subsystem of Gut microbiome atlas model msp_0597, a genome-scale metabolic model of unclassified Clostridiales 5 (metagenomic species pangenome msp_0597). It holds 15 reactions.
The model file names no subsystems; reactions are grouped by the subsystem or pathway that their identifiers have in BiGG, VMH, KEGG or MetaCyc, so a group may be only a fragment of its pathway.

- H2O + NAD => AMP + Nicotinamide ribonucleotide in the cytosol. NAD+ phosphohydrolase (EC 3.6.1.22, 3.6.1.9), no gene assigned.
- ATP + Nicotinamide ribonucleotide <=> NAD + PPi in the cytosol. ATP:nicotinamide-nucleotide adenylyltransferase (EC 2.7.7.1, 2.7.7.18), no gene assigned.
- H2O + Nicotinamide ribonucleotide => NH3 + Nicotinate ribonucleotide in the cytosol. Nicotinamide-D-ribonucleotide amidohydrolase (EC 3.5.1.42), no gene assigned.
- PPi + Nicotinate ribonucleotide <=> H+ + PRPP + Niacin in the cytosol. Nicotinate D-ribonucleotide:pyrophosphate phosphoribosyltransferase (EC 2.4.2.11), no gene assigned.
- CO2 + PPi + Nicotinate ribonucleotide <=> 2 H+ + PRPP + Quinolinate in the cytosol. Nicotinate-nucleotide:pyrophosphate phosphoribosyltransferase (EC 2.4.2.19), no gene assigned.
- Phosphate + Nicotinate D-ribonucleoside <=> Niacin + Ribose 1-phosphate in the cytosol. Nicotinate D-ribonucleoside:orthophosphate ribosyltransferase (EC 2.4.2.1), no gene assigned.
- Phosphate + N-Ribosylnicotinamide <=> Nicotinamide + Ribose 1-phosphate in the cytosol. N-Ribosylnicotinamide:orthophosphate ribosyltransferase (EC 2.4.2.1), no gene assigned.
- H2O + Nicotinamide => NH3 + Niacin in the cytosol. Nicotinamide amidohydrolase (EC 3.5.1.19), no gene assigned.
- ATP + Nicotinate ribonucleotide <=> PPi + Deamido-NAD in the cytosol. ATP:nicotinamide-nucleotide adenylyltransferase (EC 2.7.7.1, 2.7.7.18), no gene assigned.
- ATP + NH3 + Deamido-NAD => NAD + PPi + AMP in the cytosol. Deamino-NAD+:ammonia ligase (AMP-forming) (EC 6.3.1.5), no gene assigned.
- H2O + Deamido-NAD => AMP + Nicotinate ribonucleotide in the cytosol. Deamino-NAD+ nucleotidohydrolase (EC 3.6.1.9, 3.6.1.22), no gene assigned.
- H2O + Nicotinate ribonucleotide => Phosphate + H+ + Nicotinate D-ribonucleoside in the cytosol. Nicotinate D-ribonucleotide phosphohydrolase (EC 3.1.3.5), no gene assigned.
- H2O + Nicotinamide ribonucleotide => Phosphate + H+ + N-Ribosylnicotinamide in the cytosol. Nicotinamide ribonucleotide phosphohydrolase (EC 3.1.3.5), no gene assigned.
- ATP + NAD => NADP + ADP in the cytosol. ATP:NAD+ 2'-phosphotransferase (EC 2.7.1.23), no gene assigned.
- O2 + L-Aspartate => H2O2 + H+ + Iminoaspartate in the cytosol. L-aspartate oxidase (EC 1.4.3.16), no gene assigned.